Pathway: Biosynthesis of unsaturated fatty acids - Polaribacter cellanae
KEGG pathway pcea01040
Organism: Polaribacter cellanae (Prokaryotes > Bacteria > Bacteroidota > Polaribacter)
The steps and any description are KEGG's general ones. This genome's genes are matched to them by orthology.
Only part of this genome's gene assignments is listed here.
Class: Metabolism > Lipid metabolism

[Reactions]
  Palmitoyl-CoA => Hexadecanoic acid. Palmitoyl-CoA + H2O <=> CoA + Hexadecanoic acid (R01274, EC 3.1.2.20). Catalysed by acyl-CoA thioesterase II: J3359_08475.
  Octadecanoyl-[acyl-carrier protein] => Oleoyl-[acyl-carrier protein]. Octadecanoyl-[acyl-carrier protein] + 2 Reduced ferredoxin + Oxygen + 2 H+ <=> Oleoyl-[acyl-carrier protein] + 2 Oxidized ferredoxin + 2 H2O (R03370, EC 1.14.19.2). Catalysed by acyl-[acyl-carrier protein] desaturase: J3359_07890.
